MapMan bin: Protein biosynthesis > organelle machinery > mitochondrial ribosome > large ribosomal subunit proteome > component mtRPL30
Species: Sorghum bicolor
Database: MapMan bin assignment (PLAZA 5.0)
Identifier: 17.7.1.1.27
Parent bin: Protein biosynthesis > organelle machinery > mitochondrial ribosome > large ribosomal subunit proteome

Genes assigned to this bin (1):
- LOC8079713 (uncharacterized LOC8079713)
